Proline degradation in Pseudoalteromonas phenolica KCTC 12086

Genome GCF_001444405.1 (Gammaproteobacteria); 2 of 2 orthologous groups present.

- AdhE, Succinate-semialdehyde dehydrogenase (COG1012; EC 1.2.1.16): PP2015_RS06305 (WP_058029465.1, 487 aa), PP2015_RS08515 (WP_058029866.1, 496 aa), PP2015_RS08805 (WP_058029920.1, 500 aa), PP2015_RS09325 (WP_058030012.1, 506 aa), PP2015_RS14860 (WP_058031044.1, 476 aa), PP2015_RS15265 (WP_058031122.1, 490 aa), PP2015_RS20955 (WP_227009266.1, 467 aa), PP2015_RS22040 (WP_058030414.1, 442 aa)
  (1) succinate semialdehyde + NADP(+) + H2O = succinate + NADPH + 2 H(+). (2) succinate semialdehyde + NAD(+) + H2O = succinate + NADH + 2 H(+)
- PutA, Proline dehydrogenase (COG0506; EC 1.5.5.2): PP2015_RS03760 (WP_058029013.1, 1267 aa)
  L-proline + a quinone = (S)-1-pyrroline-5-carboxylate + a quinol + H(+)
